Organism: Halotalea alkalilenta IHB B 13600, genome GCF_001648175.1 (Gammaproteobacteria); 7 of 9 orthologous groups of one pathway present.

- SecA, Preprotein translocase subunit SecA (COG0653): A5892_RS08805 (WP_064122490.1, 919 aa)
- SecB, Preprotein translocase subunit SecB (COG1952): A5892_RS03440 (WP_064121610.1, 152 aa)
- SecE, Preprotein translocase subunit SecE (COG0690): A5892_RS19575 (WP_064124200.1, 123 aa)
- SecG, Protein translocase subunit SecG (COG1314): A5892_RS00150 (WP_064124209.1, 155 aa)
- SecY, Preprotein translocase subunit SecY (COG0201): A5892_RS19415 (WP_027349314.1, 444 aa)
- Srp, Signal recognition particle GTPase Srp/Ffh (COG0541): A5892_RS18930 (WP_064124104.1, 467 aa)
- YidC, Membrane protein insertase Oxa1/YidC/SpoIIIJ (COG0706): A5892_RS02595 (WP_064121473.1, 584 aa)
Not found in this genome: FtsY (COG0552), Oxa1 (COG1422)

Pathway or system: Sec pathway.
